IMP biosynthesis via de novo pathway in Collichthys lucidus

Class: Purine metabolism. Proteins placed by automatic annotation (unreviewed entries).

Sub-pathway: 5-amino-1-(5-phospho-D-ribosyl)imidazole-4-carboxamide from 5-amino-1-(5-phospho-D-ribosyl)imidazole-4-carboxylate
Step 2 of 2: adenylosuccinate lyase (EC 4.3.2.2). Genes: D9C73_026119 (A0A4V6ATD0)
  (2S)-2-[5-amino-1-(5-phospho-beta-D-ribosyl)imidazole-4-carboxamido]succinate = 5-amino-1-(5-phospho-beta-D-ribosyl)imidazole-4-carboxamide + fumarate [RHEA:23920]
  N(6)-(1,2-dicarboxyethyl)-AMP = fumarate + AMP [RHEA:16853]

Sub-pathway: IMP from 5-formamido-1-(5-phospho-D-ribosyl)imidazole-4-carboxamide
Step 1 of 1: IMP cyclohydrolase (EC 3.5.4.10); phosphoribosylaminoimidazolecarboxamide formyltransferase (EC 2.1.2.3). Genes: D9C73_003724 (A0A4U5U748), D9C73_003627 (A0A4U5U797)
  IMP + H2O = 5-formamido-1-(5-phospho-D-ribosyl)imidazole-4-carboxamide [RHEA:18445]
  (6R)-10-formyltetrahydrofolate + 5-amino-1-(5-phospho-beta-D-ribosyl)imidazole-4-carboxamide = 5-formamido-1-(5-phospho-D-ribosyl)imidazole-4-carboxamide + (6S)-5,6,7,8-tetrahydrofolate [RHEA:22192]
  10-formyldihydrofolate + 5-amino-1-(5-phospho-beta-D-ribosyl)imidazole-4-carboxamide = 5-formamido-1-(5-phospho-D-ribosyl)imidazole-4-carboxamide + 7,8-dihydrofolate [RHEA:59144]

Sub-pathway: N(1)-(5-phospho-D-ribosyl)glycinamide from 5-phospho-alpha-D-ribose 1-diphosphate
Step 1 of 2: amidophosphoribosyltransferase (EC 2.4.2.14). Genes: D9C73_009071 (A0A4U5UKV9)
  5-phospho-beta-D-ribosylamine + L-glutamate + diphosphate = 5-phospho-alpha-D-ribose 1-diphosphate + L-glutamine + H2O [RHEA:14905]

Not placed at a step:
Other members. Genes: D9C73_009072 (A0A4U5UJY9), D9C73_009074 (A0A4U5UL27), D9C73_009123 (A0A4U5ULB6), D9C73_008858 (A0A4U5UMK5)
